Pathway: Cyanoamino acid metabolism - Rhodococcus koreensis
KEGG pathway rko00460
Organism: Rhodococcus koreensis (Prokaryotes > Bacteria > Actinomycetota > Rhodococcus)
Genes are placed on KEGG's reference pathway by orthology. The organism may not use every step.
Class: Metabolism > Metabolism of other amino acids

Reactions:
- Formamide => Ammonia. Formamide + H2O <=> Formate + Ammonia (R00524, EC 3.5.1.49). Catalysed by formamidase: JWS14_11100.
- alpha-Aminopropiononitrile => Alanine. alpha-Aminopropiononitrile + 2 H2O <=> Alanine + Ammonia (R03542, EC 3.5.5.1). Catalysed by nitrilase: JWS14_00640.
- gamma-Amino-gamma-cyanobutanoate => Glutamate. gamma-Amino-gamma-cyanobutanoate + 2 H2O <=> Glutamate + Ammonia (R01887, EC 3.5.5.1). Catalysed by nitrilase: JWS14_00640.
- L-Asparagine => L-Aspartate. L-Asparagine + H2O <=> L-Aspartate + Ammonia (R00485, EC 3.5.1.1). Catalysed by L-asparaginase: JWS14_24060.
- 3-Cyano-L-alanine => gamma-Glutamyl-beta-cyanoalanine. 3-Cyano-L-alanine + L-Glutamate <=> gamma-Glutamyl-beta-cyanoalanine + H2O (R03970, EC 2.3.2.2). Catalysed by gamma-glutamyltranspeptidase / glutathione hydrolase: ggt (JWS14_23045), JWS14_23680, JWS14_42260.
- 3-Aminopropiononitrile => gamma-Glutamyl-beta-aminopropiononitrile. 3-Aminopropiononitrile + L-Glutamate <=> gamma-Glutamyl-beta-aminopropiononitrile + H2O (R03971, EC 2.3.2.2). Catalysed by gamma-glutamyltranspeptidase / glutathione hydrolase: ggt, JWS14_23680, JWS14_42260.
- Dhurrin => (S)-4-Hydroxymandelonitrile. Dhurrin + H2O <=> (S)-4-Hydroxymandelonitrile + beta-D-Glucose (R10035, EC 3.2.1.21). Catalysed by beta-glucosidase: JWS14_00390; beta-glucosidase: JWS14_05370.
- Glycine <=> L-Serine. 5,10-Methylenetetrahydrofolate + Glycine + H2O <=> Tetrahydrofolate + L-Serine (R00945, EC 2.1.2.1). Catalysed by glycine hydroxymethyltransferase: JWS14_09315, JWS14_15255, JWS14_16780, JWS14_32030, JWS14_48115.
- Prunasin => Mandelonitrile. Prunasin + H2O <=> Mandelonitrile + D-Glucose (R02558, EC 3.2.1.21). Catalysed by beta-glucosidase: JWS14_00390; beta-glucosidase: JWS14_05370.
- Amygdalin => Prunasin. Prunasin + D-Glucose <=> Amygdalin + H2O (R02985, EC 3.2.1.21). Catalysed by beta-glucosidase: JWS14_00390; beta-glucosidase: JWS14_05370.
- Lotaustralin => (2R)-2-Hydroxy-2-methylbutanenitrile. Lotaustralin + H2O <=> (2R)-2-Hydroxy-2-methylbutanenitrile + beta-D-Glucose (R10039, EC 3.2.1.21). Catalysed by beta-glucosidase: JWS14_00390; beta-glucosidase: JWS14_05370.
- Linamarin => Acetone cyanohydrin. Linamarin + H2O <=> Acetone cyanohydrin + beta-D-Glucose (R10040, EC 3.2.1.21). Catalysed by beta-glucosidase: JWS14_00390; beta-glucosidase: JWS14_05370.

Compounds on the reference map, across all species:
Ammonia; Glycine; L-Aspartate; L-Serine; L-Phenylalanine; L-Tyrosine; L-Cysteine; L-Asparagine; L-Valine; Glutamate; L-Isoleucine; Formamide; Mandelonitrile; Prunasin; Hydrogen cyanide; Alanine; Linamarin; 3-Cyano-L-alanine; Acetone cyanohydrin; N-Hydroxy-L-tyrosine; (E)-2-Methylpropanal oxime; (S)-4-Hydroxymandelonitrile; (E)-4-Hydroxyphenylacetaldoxime; Dhurrin; 3-Aminopropiononitrile; gamma-Glutamyl-beta-cyanoalanine; alpha-Aminopropiononitrile; gamma-Amino-gamma-cyanobutanoate; gamma-Glutamyl-beta-aminopropiononitrile; Amygdalin; Lotaustralin; N,N-Dihydroxy-L-tyrosine; Phenylacetonitrile; (Z)-Phenylacetaldehyde oxime; (2R)-2-Hydroxy-2-methylbutanenitrile; (E)-2-Methylbutanal oxime; N-Hydroxy-L-phenylalanine; (E)-Phenylacetaldoxime; N,N-Dihydroxy-L-phenylalanine; N-Hydroxy-L-isoleucine; N,N-Dihydroxy-L-isoleucine; (Z)-2-Methylbutanal oxime; N-Hydroxy-L-valine; N,N-Dihydroxy-L-valine; (Z)-2-Methylpropanal oxime

Related pathways:
- Alanine, aspartate and glutamate metabolism; Glycine, serine and threonine metabolism; Cysteine and methionine metabolism; Valine, leucine and isoleucine biosynthesis; Tyrosine metabolism; Phenylalanine metabolism; beta-Alanine metabolism; Selenocompound metabolism; D-Amino acid metabolism; Glutathione metabolism; Nitrogen metabolism
